Pathway: Dioxin degradation - Homoserinimonas hongtaonis
KEGG pathway salc00621
Organism: Homoserinimonas hongtaonis (Prokaryotes > Bacteria > Actinomycetota > Homoserinimonas)
Projected from a reference pathway through KEGG orthologs, so not all of it need apply to this organism.
Class: Metabolism > Xenobiotics biodegradation and metabolism

Reactions
* 2-Hydroxy-2,4-pentadienoate => 4-Hydroxy-2-oxopentanoate. 2-Hydroxy-2,4-pentadienoate + H2O <=> 4-Hydroxy-2-oxopentanoate (R02601, EC 4.2.1.80). Catalysed by 2-keto-4-pentenoate hydratase: C2138_13085.
* 4-Hydroxy-2-oxopentanoate => Pyruvate + Acetaldehyde. Acetaldehyde + Pyruvate <=> 4-Hydroxy-2-oxopentanoate (R00750, EC 4.1.3.39). Catalysed by 4-hydroxy 2-oxovalerate aldolase: dmpG (C2138_13080).
* Acetaldehyde => Acetyl-CoA. Acetaldehyde + CoA + NAD+ <=> Acetyl-CoA + NADH + H+ (R00228, EC 1.2.1.10). Catalysed by acetaldehyde dehydrogenase: C2138_13075.
* 2-Hydroxymuconate <=> gamma-Oxalocrotonate (R03966, EC 5.3.2.6). Catalysed by 4-oxalocrotonate tautomerase: C2138_09610.
